Reactive oxygen species (ROS) homeostasis

Organism: Nicotiana attenuata
Source: Plant Reactome R-NAT-9607141

Inferred computationally, by protein orthology, from the curated rice pathway; names of forms and residue numbers follow that pathway's proteins.

Part of: Detoxification; Root angle formation: elongation and curvature response
Sub-pathways:
- Generation of superoxide radicals
- Removal of superoxide radicals

Members (sub-pathways included) (15): A4A49_31111, APX2_0, FSD2, FSD3, LOC109210668, LOC109218001, LOC109235747, PER27_4, RBOHA, RBOHE_0, RBOHE_2, SODA, SODB, SODCC_0, SODCP.2
Oryza sativa Japonica Group genes: CPK13, CPK5, RBOHE, RBOHF